Organism: Mus musculus (translated from human by orthology)

Regulation collected from pathway and interaction resources:
- Signalling regulators without a cited paper, each acts on [this gene product]: Cdk16, Csnk1g2 [PhosphoPoint]
- Ar (Androgen receptor) regulates transcription of [this gene product] [DoRothEA-reviews, DoRothEA confidence A; PMID 17721441]
- Binding partners, no direction known: AU022252 [HuRI, IntAct; PMID 25416956, 32296183]; Ak3 [HuRI, IntAct; PMID 25416956, 32296183]; App [HINT, HPRD, Lit-BM-17, SPIKE; PMID 9843960, 19570594, 16189514]; [this gene product] [HINT, HPRD; PMID 37844242, 9843960]; Armcx5 [HuRI, IntAct; PMID 25416956, 32296183]; Chmp5 [HPRD, SPIKE; PMID 16189514]; Clcn1 [HuRI, IntAct; PMID 25416956, 32296183]; Cntfr [HPRD, SPIKE; PMID 16189514]; Col24a1 [HuRI, IntAct; PMID 25416956, 32296183]; Coro2b [HuRI, IntAct; PMID 25416956, 32296183]; Creb3 [HPRD, SPIKE; PMID 16189514]; Eid3 [HPRD, SPIKE; PMID 16189514]; Fstl1 [HuRI, IntAct, SPIKE; PMID 19060904, 25416956, 32296183]; Fxyd7 [HuRI, IntAct; PMID 25416956, 32296183]; Gcsam [HuRI, IntAct; PMID 25416956, 32296183]; Gstp1 [HuRI, IntAct; PMID 25416956, 32296183]; Gstp2 [HuRI, IntAct; PMID 25416956, 32296183]; Hspa4 [HuRI, IntAct; PMID 25416956, 32296183]; Kif6 [HPRD, IntAct, SPIKE; PMID 16189514, 19060904]; Lancl2 [HuRI, IntAct; PMID 25416956, 32296183]; Luc7l2 [HuRI, IntAct; PMID 25416956, 32296183]; Mllt3 [HPRD, HuRI, IntAct, SPIKE; PMID 16189514, 32296183]; Mul1 [HPRD, HuRI, IntAct, SPIKE; PMID 16189514, 19060904, 32296183, 17145710]; Nfya [HPRD, IntAct, SPIKE; PMID 16189514, 19060904]; Rrs1 [HPRD, HuRI, IntAct, SPIKE; PMID 16189514, 25416956, 32296183]; Slc22a6 [HPRD, IntAct, SPIKE; PMID 16189514, 19060904]; Slc33a2 [HPRD, SPIKE; PMID 16189514, 17145710]; Syt11 [HPRD, IntAct, SPIKE; PMID 16189514, 19060904]; Taf11 [HuRI, IntAct; PMID 25416956, 32296183]; Tbl3 [HPRD, IntAct, SPIKE; PMID 16189514, 25416956]
- Binding partners, no direction known: Wdr24 [HPRD, IntAct, SPIKE; PMID 16189514, 25416956]; Wnt5b [HPRD, SPIKE; PMID 16189514]; Zcchc12 [HPRD, SPIKE; PMID 16189514]; Zcchc18 [HPRD, SPIKE; PMID 16189514]

Target: Appbp2
Identifier: Q9DAX9
Protein name: Amyloid protein-binding protein 2